Pyrimidine salvage in Flocculibacter collagenilyticus SM1988

Genome GCF_016469335.1 (Gammaproteobacteria); 8 of 11 orthologous groups present.

- Cdd, Cytidine deaminase (COG0295; EC 3.5.4.5): HUU81_RS14275 (WP_199609596.1, 135 aa)
  (1) cytidine + H2O + H(+) = uridine + NH4(+). (2) 2'-deoxycytidine + H2O + H(+) = 2'-deoxyuridine + NH4(+)
- SsnA, Cytosine deaminase (COG0402; EC 3.5.4.1): HUU81_RS04565 (WP_199611082.1, 445 aa), HUU81_RS05925 (WP_199611342.1, 466 aa)
  cytosine + H2O + H(+) = uracil + NH4(+)
- Upp, Uracil phosphoribosyltransferase (COG0035; EC 2.4.2.9): HUU81_RS17225 (WP_199610122.1, 211 aa), HUU81_RS17275 (WP_233520544.1, 234 aa)
  UMP + diphosphate = 5-phospho-alpha-D-ribose 1-diphosphate + uracil
- Udk, Uridine kinase (COG0572; EC 2.7.1.48): HUU81_RS00595 (WP_199610291.1, 200 aa), HUU81_RS04710 (WP_199611110.1, 209 aa)
  (1) uridine + ATP = UMP + ADP + H(+). (2) cytidine + ATP = CMP + ADP + H(+)
- DeoA, Thymidine phosphorylase (COG0213; EC 2.4.2.4): HUU81_RS14300 (WP_199609601.1, 435 aa)
  thymidine + phosphate = 2-deoxy-alpha-D-ribose 1-phosphate + thymine
- NrdB, Ribonucleotide reductase beta subunit (COG0208; EC 1.17.4.1): HUU81_RS08635 (WP_199611874.1, 376 aa)
  a 2'-deoxyribonucleoside 5'-diphosphate + [thioredoxin]-disulfide + H2O = a ribonucleoside 5'-diphosphate + [thioredoxin]-dithiol
- NrdA, Ribonucleotide reductase alpha subunit (COG0209; EC 1.17.4.1): HUU81_RS08630 (WP_199611869.1, 761 aa)
  a 2'-deoxyribonucleoside 5'-diphosphate + [thioredoxin]-disulfide + H2O = a ribonucleoside 5'-diphosphate + [thioredoxin]-dithiol
- Tdk, Thymidine kinase (COG1435; EC 2.7.1.21): HUU81_RS04695 (WP_199611107.1, 192 aa)
  thymidine + ATP = dTMP + ADP + H(+)
Not found in this genome: PyrR (COG2065), Udp (COG2820), URH1 (COG1957)
